One subsystem of Haecon_GEMv03_fromWorm (haecon-GEM), a genome-scale metabolic model of Haemonchus contortus: 18 reactions and 18 genes.

- ATP + tRNA(tyr) + tyrosine -> AMP + L-tyrosyl-tRNA(tyr) + PPi in the cytosol. L-Tyrosine:tRNA(Tyr) ligase (AMP-forming) (EC 6.1.1.1), encoded by V3C99_004497.
- alanine + ATP + tRNA(ala) -> AMP + L-alanyl-tRNA(ala) + PPi in the cytosol. L-Alanine:tRNA(Ala) ligase (AMP-forming) (EC 6.1.1.7), encoded by V3C99_003511.
- arginine + ATP + tRNA(arg) -> AMP + L-arginyl-tRNA(arg) + PPi in the cytosol. L-Arginine:tRNA(Arg) ligase (AMP-forming) (EC 6.1.1.19), encoded by V3C99_001316.
- asparagine + ATP + tRNA(asn) -> AMP + L-asparaginyl-tRNA(asn) + PPi in the cytosol. L-Asparagine:tRNA(Asn) ligase (AMP-forming) (EC 6.1.1.22), encoded by V3C99_006278.
- aspartate + ATP + tRNA(asp) -> AMP + L-aspartyl-tRNA(asp) + PPi in the cytosol. L-Aspartate:tRNA(Asp) ligase (AMP-forming) (EC 6.1.1.12), encoded by V3C99_001130.
- ATP + glutamine + tRNA(gln) -> AMP + L-glutaminyl-tRNA(gln) + PPi in the cytosol. L-Glutamine:tRNA(Gln) ligase (AMP-forming) (EC 6.1.1.18), encoded by V3C99_008052.
- ATP + glutamate + tRNA(glu) -> AMP + L-glutamyl-tRNA(glu) + PPi in the cytosol. L-glutamate:tRNA(Glu) ligase (AMP-forming) (EC 6.1.1.17), encoded by V3C99_004258.
- ATP + glycine + tRNA(gly) -> AMP + glycyl-tRNA(gly) + PPi in the cytosol. glycine:tRNA(Gly) ligase (AMP-forming) (EC 6.1.1.14), encoded by V3C99_002295.
- ATP + histidine + tRNA(his) -> AMP + L-histidyl-tRNA(his) + PPi in the cytosol. L-Histidine:tRNA(His) ligase (AMP-forming) (EC 6.1.1.21), encoded by V3C99_009250.
- ATP + isoleucine + tRNA(ile) -> AMP + L-isoleucyl-tRNA(ile) + PPi in the cytosol. L-Isoleucine:tRNA(Ile) ligase (AMP-forming) (EC 6.1.1.5), encoded by V3C99_009162.
- ATP + leucine + tRNA(leu) -> AMP + L-leucyl-tRNA(leu) + PPi in the cytosol. L-Leucine:tRNA(Leu) ligase (AMP-forming) (EC 6.1.1.4), encoded by V3C99_001740.
- ATP + lysine + tRNA(lys) -> AMP + L-lysyl-tRNA(lys) + PPi in the cytosol. L-lysine:tRNALys ligase (AMP-forming) (EC 6.1.1.6), encoded by V3C99_001973.
- ATP + methionine + tRNA(met) -> AMP + L-methionyl-tRNA(met) + PPi in the cytosol. L-Methionine:tRNAMet ligase (AMP-forming) (EC 6.1.1.10), encoded by V3C99_007422.
- ATP + phenylalanine + tRNA(phe) -> AMP + L-phenylalanyl-tRNA(phe) + PPi in the cytosol. L-Phenylalanine:tRNA(Ala) ligase (AMP-forming) (EC 6.1.1.20), encoded by V3C99_001710 and V3C99_011026.
- ATP + proline + tRNA(pro) -> AMP + L-prolyl-tRNA(pro) + PPi in the cytosol. L-proline:tRNA(Pro) ligase (AMP-forming) (EC 6.1.1.15), encoded by V3C99_004258.
- ATP + serine + tRNA(ser) -> AMP + L-seryl-tRNA(ser) + PPi in the cytosol. L-Serine:tRNA(Ser) ligase (AMP-forming) (EC 6.1.1.11), encoded by V3C99_006811.
- ATP + threonine + tRNA(thr) -> AMP + L-threonyl-tRNA(thr) + PPi in the cytosol. L-Threonine:tRNA(Thr) ligase (AMP-forming) (EC 6.1.1.3), encoded by V3C99_006339.
- ATP + tRNA(val) + valine -> AMP + L-valyl-tRNA(val) + PPi in the cytosol. L-Valine:tRNAVal ligase (AMP-forming) (EC 6.1.1.9), encoded by V3C99_019115.

Genes: V3C99_004497, V3C99_003511, V3C99_001316, V3C99_006278, V3C99_001130, V3C99_008052, V3C99_004258, V3C99_002295, V3C99_009250, V3C99_009162, V3C99_001740, V3C99_001973, V3C99_007422, V3C99_001710, V3C99_011026, V3C99_006811, V3C99_006339, V3C99_019115

Subsystem: Aminoacyl-tRNA biosynthesis